Tetrahydrofolate interconversion in Candidatus Cryosericum terrychapinii

Class: One-carbon metabolism. Proteins placed by automatic annotation (unreviewed entries).

Member: glycine hydroxymethyltransferase (EC 2.1.2.1). Genes: glyA (SMC7_03315, A0A398CUC6)
  (6R)-5,10-methylene-5,6,7,8-tetrahydrofolate + glycine + H2O = (6S)-5,6,7,8-tetrahydrofolate + L-serine [RHEA:15481]
Member: formate--tetrahydrofolate ligase (EC 6.3.4.3). Genes: fhs (SMC7_04835, A0A398CTS2)
  (6S)-5,6,7,8-tetrahydrofolate + formate + ATP = (6R)-10-formyltetrahydrofolate + ADP + phosphate [RHEA:20221]
Member: methylenetetrahydrofolate dehydrogenase (NADP(+)) (EC 1.5.1.5); methenyltetrahydrofolate cyclohydrolase (EC 3.5.4.9). Genes: folD (SMC7_06410, A0A398CT30)
  (6R)-5,10-methylene-5,6,7,8-tetrahydrofolate + NADP(+) = (6R)-5,10-methenyltetrahydrofolate + NADPH [RHEA:22812]
  (6R)-5,10-methenyltetrahydrofolate + H2O = (6R)-10-formyltetrahydrofolate + H(+) [RHEA:23700]
